Alanine and Aspartate Metabolism in Asaia astilbis JCM 15831
Subsystem of EMBL GEMs Asaia astilbis JCM 15831, a genome-scale metabolic model of Asaia astilbis JCM 15831. It holds 5 reactions and 7 genes.
The model file names no subsystems; reactions are grouped by the subsystem or pathway that their identifiers have in BiGG, VMH, KEGG or MetaCyc, so a group may be only a fragment of its pathway.

1. L-alanine transaminase (ALATA_L), EC 2.6.1.2
   2-Oxoglutarate + L-Alanine ⇌ L-Glutamate + Pyruvate  (cytosol)
   Genes: WP_025821808.1 or WP_025822829.1

2. Aspartate transaminase (ASPTA), EC 2.6.1.1
   2-Oxoglutarate + L-Aspartate ⇌ L-Glutamate + Oxaloacetate  (cytosol)
   Genes: WP_025823871.1 or WP_084490629.1

3. Asparagine synthase (glutamine-hydrolysing) (ASNS1), EC 6.3.5.4
   L-Aspartate + ATP + L-Glutamine + H2O → AMP + L-Asparagine + L-Glutamate + H+ + Diphosphate  (cytosol)
   Genes: WP_025823438.1

4. L-aspartate oxidase (ASPO1), EC 1.4.3.2
   L-Aspartate + H2O + O2 → Hydrogen peroxide + Ammonium + Oxaloacetate  (cytosol)
   Genes: WP_025822115.1

5. D-Amino acid dehydrogenase (DAAD), EC 1.4.99.1
   D-Alanine + FAD + H2O → FADH2 + Ammonium + Pyruvate  (cytosol)
   Genes: WP_025824662.1

Genes: WP_025821808.1, WP_025822829.1, WP_025823438.1, WP_025822115.1, WP_025823871.1, WP_084490629.1, WP_025824662.1